Hydrogen sulfide biosynthesis in Arachidicoccus ginsenosidivorans

Class: Sulfur metabolism. Proteins placed by automatic annotation (unreviewed entries).

Sub-pathway: sulfite from sulfate
Step 2 of 3: adenylyl-sulfate kinase (EC 2.7.1.25). Genes: cysC (FSB73_04210, A0A5B8VJ77), cysC (FSB73_21880, A0A5B8VQM2)
  adenosine 5'-phosphosulfate + ATP = 3'-phosphoadenylyl sulfate + ADP + H(+) [RHEA:24152]
